Regulon: Migut.J00719 targets
Species: Mimulus guttatus
Database: PlantRegMap
Method: promoter motif matches that lie in conserved elements or pass the FunTFBS conservation filter

Targets with a functional binding site (FunTFBS) (21):
Migut.B01708, Migut.F01384, Migut.K00223, Migut.D00973, Migut.D02372, Migut.D02376, Migut.D01375, Migut.A00634, Migut.L01304, Migut.D02442, Migut.L00107, Migut.N02294, Migut.H00887, Migut.H02096, Migut.J00851, Migut.C00695, Migut.D02200, Migut.N00219, Migut.H01486, Migut.F00347, Migut.E00860

Targets with a motif in a conserved element (138):
Migut.D02423 Migut.N03060 Migut.I00248 Migut.F01779 Migut.O00304 Migut.J00719 Migut.E00504 Migut.K00856 Migut.M00944 Migut.D00655 Migut.J01126 Migut.D01690 Migut.B01512 Migut.J01412 Migut.G00143 Migut.J01684 Migut.E00304 Migut.L00660 Migut.D02425 Migut.J00099 Migut.I00567 Migut.L01933 Migut.L01378 Migut.L01248 Migut.A01240
Migut.M00391 Migut.E01298 Migut.N00870 Migut.D01895 Migut.H00240 Migut.J00637 Migut.B01400 Migut.F00268 Migut.G00452 Migut.N03302 Migut.K00117 Migut.H01558 Migut.M01077 Migut.J00225 Migut.N03258 Migut.N01538 Migut.E00939 Migut.H00173 Migut.D01416 Migut.A00180 Migut.H00400 Migut.L01818 Migut.B01587 Migut.J01134 Migut.C01093
Migut.D01238 Migut.M00273 Migut.E00046 Migut.A01208 Migut.H01700 Migut.D02543 Migut.N00628 Migut.C00090 Migut.E00568 Migut.C01210 Migut.D00292 Migut.D00670 Migut.K00013 Migut.F00765 Migut.N03371 Migut.J00406 Migut.B01665 Migut.F00232 Migut.D00254 Migut.H00369 Migut.I00235 Migut.L00532 Migut.I00224 Migut.I00012 Migut.A01245
Migut.D02087 Migut.N02835 Migut.J00841 Migut.L00443 Migut.M00412 Migut.D01942 Migut.D01343 Migut.C01339 Migut.N01483 Migut.F00701 Migut.N00530 Migut.G00422 Migut.G00106 Migut.I00761 Migut.C01050 Migut.E01565 Migut.L00672 Migut.H01528 Migut.D00248 Migut.A01213 Migut.D02424 Migut.C00308 Migut.E00630 Migut.N01664 Migut.A01241
Migut.B01580 Migut.H00631 Migut.H01796 Migut.B00623 Migut.H00660 Migut.K00264 Migut.H02437 Migut.K00335 Migut.F00693 Migut.N03257 Migut.K01440 Migut.B01020 Migut.H02266 Migut.N00013 Migut.H00174 Migut.C00175 Migut.H01934 Migut.J00436 Migut.M01239 Migut.L00373 Migut.I00237 Migut.K00401 Migut.N03303 Migut.F00063 Migut.N00150
Migut.B01537 Migut.D01045 Migut.I00243 Migut.D00239 Migut.F00455 Migut.H00025 Migut.J01309 Migut.K00145 Migut.N03260 Migut.C00303 Migut.I00077 Migut.I00569 Migut.C00796
